Pathway: Glycolysis / Gluconeogenesis - Paradevosia tibetensis
KEGG pathway yti00010
Organism: Paradevosia tibetensis (Prokaryotes > Bacteria > Alphaproteobacteria > Paradevosia)
Derived from the reference map by orthology, which does not show that the pathway is active here.
Class: Metabolism > Carbohydrate metabolism

Glycolysis is the process of converting glucose into pyruvate and generating small amounts of ATP (energy) and NADH (reducing power). It is a central pathway that produces important precursor metabolites: six-carbon compounds of glucose-6P and fructose-6P and three-carbon compounds of glycerone-P, glyceraldehyde-3P, glycerate-3P, phosphoenolpyruvate, and pyruvate. Acetyl-CoA, another important precursor metabolite, is produced by oxidative decarboxylation of pyruvate. When the enzyme genes of this pathway are examined in completely sequenced genomes, the reaction steps of three-carbon compounds from glycerone-P to pyruvate form a conserved core module, which is found in almost all organisms and which sometimes contains operon structures in bacterial genomes. Gluconeogenesis is a synthesis pathway of glucose from noncarbohydrate precursors. It is essentially a reversal of glycolysis with minor variations of alternative paths.

Glycolysis (Embden-Meyerhof pathway), glucose => pyruvate (module M00001, complete in this genome)
1) alpha-D-Glucose => alpha-D-Glucose 6-phosphate. ATP + alpha-D-Glucose <=> ADP + alpha-D-Glucose 6-phosphate (R01786, EC 2.7.1.2). Catalysed by glucokinase: FNA67_12315.
2) alpha-D-Glucose 6-phosphate <=> D-Fructose 6-phosphate (R13199, EC 5.3.1.9). Catalysed by glucose-6-phosphate isomerase: FNA67_10955.
3) D-Fructose 6-phosphate => D-Fructose 1,6-bisphosphate. ATP + D-Fructose 6-phosphate <=> ADP + D-Fructose 1,6-bisphosphate (R00756, EC 2.7.1.11). Catalysed by 6-phosphofructokinase 2: FNA67_12325.
4) D-Fructose 1,6-bisphosphate <=> Glycerone phosphate + D-Glyceraldehyde 3-phosphate (R01068, EC 4.1.2.13). Catalysed by fructose-bisphosphate aldolase, class I: FNA67_18040; fructose-bisphosphate aldolase, class II: fba (FNA67_07070); fructose-bisphosphate aldolase, class I: FNA67_12330.
5) Glycerone phosphate <=> D-Glyceraldehyde 3-phosphate. D-Glyceraldehyde 3-phosphate <=> Glycerone phosphate (R01015, EC 5.3.1.1). Catalysed by triosephosphate isomerase (TIM): FNA67_10210.
6) D-Glyceraldehyde 3-phosphate <=> 3-Phospho-D-glyceroyl phosphate. D-Glyceraldehyde 3-phosphate + Orthophosphate + NAD+ <=> 3-Phospho-D-glyceroyl phosphate + NADH + H+ (R01061, EC 1.2.1.12). Catalysed by glyceraldehyde 3-phosphate dehydrogenase (phosphorylating): gap (FNA67_18025).
7) 3-Phospho-D-glyceroyl phosphate <=> 3-Phospho-D-glycerate. ATP + 3-Phospho-D-glycerate <=> ADP + 3-Phospho-D-glyceroyl phosphate (R01512, EC 2.7.2.3). Catalysed by phosphoglycerate kinase: FNA67_18035, FNA67_07065.
8) 3-Phospho-D-glycerate <=> 2-Phospho-D-glycerate. 2-Phospho-D-glycerate <=> 3-Phospho-D-glycerate (R01518, EC 5.4.2.11). Catalysed by 2,3-bisphosphoglycerate-dependent phosphoglycerate mutase: FNA67_21160.
9) 2-Phospho-D-glycerate <=> Phosphoenolpyruvate. 2-Phospho-D-glycerate <=> Phosphoenolpyruvate + H2O (R00658, EC 4.2.1.11). Catalysed by enolase 1/2/3: FNA67_10880.
10) Phosphoenolpyruvate => Pyruvate. ATP + Pyruvate <=> ADP + Phosphoenolpyruvate (R00200, EC 2.7.1.40). Catalysed by pyruvate kinase: pyk (FNA67_00620).

Gluconeogenesis, oxaloacetate => fructose-6P (module M00003, complete in this genome)
1) Oxaloacetate => Phosphoenolpyruvate. ATP + Oxaloacetate <=> ADP + Phosphoenolpyruvate + CO2 (R00341, EC 4.1.1.49). Catalysed by phosphoenolpyruvate carboxykinase (ATP): FNA67_01485.
2) Phosphoenolpyruvate <=> 2-Phospho-D-glycerate. Reaction R00658 (FNA67_10880), as in step 9 of module M00001.
3) 2-Phospho-D-glycerate <=> 3-Phospho-D-glycerate. Reaction R01518 (FNA67_21160), as in step 8 of module M00001.
4) 3-Phospho-D-glycerate <=> 3-Phospho-D-glyceroyl phosphate. Reaction R01512 (FNA67_18035, FNA67_07065), as in step 7 of module M00001.
5) 3-Phospho-D-glyceroyl phosphate <=> D-Glyceraldehyde 3-phosphate. Reaction R01061 (gap), as in step 6 of module M00001.
6) D-Glyceraldehyde 3-phosphate <=> Glycerone phosphate. Reaction R01015 (FNA67_10210), as in step 5 of module M00001.
7) Glycerone phosphate + D-Glyceraldehyde 3-phosphate <=> D-Fructose 1,6-bisphosphate. Reaction R01068 (FNA67_18040, fba, FNA67_12330), as in step 4 of module M00001.
8) D-Fructose 1,6-bisphosphate => D-Fructose 6-phosphate. D-Fructose 1,6-bisphosphate + H2O <=> D-Fructose 6-phosphate + Orthophosphate (R00762, EC 3.1.3.11). Catalysed by fructose-1,6-bisphosphatase I: FNA67_07055; fructose-1,6-bisphosphatase II / sedoheptulose-1,7-bisphosphatase: glpX (FNA67_09870).

Pyruvate oxidation, pyruvate => acetyl-CoA (module M00307, complete in this genome)
1) Pyruvate + Thiamin diphosphate => 2-(alpha-Hydroxyethyl)thiamine diphosphate. Pyruvate + Thiamin diphosphate <=> 2-(alpha-Hydroxyethyl)thiamine diphosphate + CO2 (R00014, EC 1.2.4.1). Catalysed by pyruvate dehydrogenase E1 component subunit alpha: pdhA (FNA67_10860); pyruvate dehydrogenase E1 component subunit beta: FNA67_10855.
2) 2-(alpha-Hydroxyethyl)thiamine diphosphate + Enzyme N6-(lipoyl)lysine <=> [Dihydrolipoyllysine-residue acetyltransferase] S-acetyldihydrolipoyllysine + Thiamin diphosphate (R03270, EC 1.2.4.1). Catalysed by pyruvate dehydrogenase E1 component subunit alpha: pdhA; pyruvate dehydrogenase E1 component subunit beta: FNA67_10855.
3) [Dihydrolipoyllysine-residue acetyltransferase] S-acetyldihydrolipoyllysine <=> Acetyl-CoA + Enzyme N6-(dihydrolipoyl)lysine. Acetyl-CoA + Enzyme N6-(dihydrolipoyl)lysine <=> CoA + [Dihydrolipoyllysine-residue acetyltransferase] S-acetyldihydrolipoyllysine (R02569, EC 2.3.1.12). Catalysed by pyruvate dehydrogenase E2 component (dihydrolipoyllysine-residue acetyltransferase): FNA67_10850.
Alternative to steps 1-3: Pyruvate => Acetyl-CoA. Pyruvate + CoA + NAD+ <=> Acetyl-CoA + CO2 + NADH + H+ (R00209, EC 1.2.1.104). Catalysed by pyruvate dehydrogenase E1 component subunit alpha: pdhA; pyruvate dehydrogenase E1 component subunit beta: FNA67_10855; dihydrolipoyl dehydrogenase: FNA67_20680, lpdA (FNA67_10840); pyruvate dehydrogenase E2 component (dihydrolipoyllysine-residue acetyltransferase): FNA67_10850.
4) Enzyme N6-(dihydrolipoyl)lysine <=> Enzyme N6-(lipoyl)lysine. Enzyme N6-(dihydrolipoyl)lysine + NAD+ <=> Enzyme N6-(lipoyl)lysine + NADH + H+ (R07618, EC 1.8.1.4). Catalysed by dihydrolipoyl dehydrogenase: FNA67_20680, lpdA.

Further reactions
alpha-D-Glucose <=> beta-D-Glucose (R01602, EC 5.1.3.3). Catalysed by aldose 1-epimerase: FNA67_21590.
beta-D-Glucose => beta-D-Glucose 6-phosphate. ATP + beta-D-Glucose <=> ADP + beta-D-Glucose 6-phosphate (R01600, EC 2.7.1.2). Catalysed by glucokinase: FNA67_12315.
alpha-D-Glucose 6-phosphate <=> beta-D-Glucose 6-phosphate (R02739, EC 5.3.1.9). Catalysed by glucose-6-phosphate isomerase: FNA67_10955.
alpha-D-Glucose 6-phosphate <=> beta-D-Fructose 6-phosphate (R02740, EC 5.3.1.9). Catalysed by glucose-6-phosphate isomerase: FNA67_10955.
Pyruvate <=> Phosphoenolpyruvate. ATP + Pyruvate + H2O <=> AMP + Phosphoenolpyruvate + Orthophosphate (R00199, EC 2.7.9.2). Catalysed by pyruvate, water dikinase: ppsA (FNA67_12310).
Pyruvate <=> Phosphoenolpyruvate. ATP + Pyruvate + Orthophosphate <=> AMP + Phosphoenolpyruvate + Diphosphate (R00206, EC 2.7.9.1). Catalysed by pyruvate, orthophosphate dikinase: FNA67_05470.
Acetate => Acetyl-CoA. ATP + Acetate + CoA <=> AMP + Diphosphate + Acetyl-CoA (R00235, EC 6.2.1.1). Catalysed by acetyl-CoA synthetase: acs (FNA67_14395).
Acetaldehyde <=> Acetate. Acetaldehyde + NAD+ + H2O <=> Acetate + NADH + H+ (R00710, EC 1.2.1.3). Catalysed by aldehyde dehydrogenase (NAD+): FNA67_00555, FNA67_03635.
Ethanol <=> Acetaldehyde. Ethanol + NADP+ <=> Acetaldehyde + NADPH + H+ (R00746, EC 1.1.1.2). Catalysed by alcohol dehydrogenase (NADP+): FNA67_03840.
D-Glucose 1-phosphate <=> alpha-D-Glucose 6-phosphate (R00959, EC 5.4.2.2). Catalysed by phosphoglucomutase: FNA67_15200.
Ethanol <=> Acetaldehyde. Ethanol + 2 Ferricytochrome c <=> 2 Ferrocytochrome c + Acetaldehyde + 2 H+ (R05198, EC 1.1.2.8). Catalysed by alcohol dehydrogenase (cytochrome c): FNA67_12370, FNA67_08265, FNA67_16870, FNA67_03505.

Modules complete in this genome
Glycolysis, core module involving three-carbon compounds (M00002)
Gluconeogenesis, oxaloacetate => fructose-6P (M00003)
Glycolysis (Embden-Meyerhof pathway), glucose => pyruvate (M00001)
Pyruvate oxidation, pyruvate => acetyl-CoA (M00307)
